A KEGG organism pathway
Organism: Ottowia testudinis (Prokaryotes > Bacteria > Betaproteobacteria > Ottowia)
Genes are placed on KEGG's reference pathway by orthology. The organism may not use every step.

Genes:
- J1M35_07175: TolC family outer membrane protein [K12340]
- J1M35_13560: TolC family protein [K12340]

Name of this pathway: Pertussis - Ottowia testudinis
KEGG pathway otd05133
Class: Human Diseases > Infectious disease: bacterial

Pertussis, also known as whooping cough, is an acute respiratory infectious disease caused by a bacteria called Bordetella Pertussis. The characteristic symptoms are paroxysmal cough, inspiratory wheezing and post-tussive vomiting. Following the inhalation of respiratory secretions from an infected individual, bacteria enter the upper respiratory tract and adhere to epithelial cells. Several adhesion factors have been implicated: the filamentous hemagglutinin (FHA), fimbriae, and pertactin (Prn). Pertussis toxin (Ptx) and adenylate cyclase toxin (ACT) have been identified so far as major protein toxins of B. pertussis. PTX is a hexameric AB5-type exotoxin. Catalytic A subunit catalyzes the ADP-ribosylation of the Gi subunits of the heterotrimeric G protein, then inhibits multiple downstream pathways. ACT is able to penetrate the cytoplasmic membrane of host cells and becomes activated through the cleavage and the binding of calmodulin (CaM). Activated ACT converts ATP to cyclic AMP and subverts cellular signaling pathways.
